Organism: Bacillus fungorum. Proteins placed by automatic annotation (unreviewed entries).

Member. Genes: CO726_06555 (A0A2G6QFQ4)
  (3R)-3-hydroxybutanoyl-CoA + [(3R)-hydroxybutanoate](n) = [(3R)-hydroxybutanoate](n+1) + CoA [RHEA:15405]

Pathway: poly-(R)-3-hydroxybutanoate biosynthesis (biopolymer metabolism) in Bacillus fungorum.
